A KEGG organism pathway
Organism: Leisingera methylohalidivorans (Prokaryotes > Bacteria > Alphaproteobacteria > Leisingera)
The steps and any description are KEGG's general ones. This genome's genes are matched to them by orthology.
Only part of this genome's gene assignments is listed here.

Reaction sequence 1
1. L-Tyrosine <=> 3-(4-Hydroxyphenyl)pyruvate. L-Tyrosine + 2-Oxoglutarate <=> 3-(4-Hydroxyphenyl)pyruvate + L-Glutamate (R00734, EC 2.6.1.1, 2.6.1.9). Catalysed by aspartate aminotransferase: METH_06345, METH_22525; aspartate aminotransferase: METH_15165; histidinol-phosphate aminotransferase: METH_04680, METH_05450.
2. 3-(4-Hydroxyphenyl)pyruvate => Homogentisate. 3-(4-Hydroxyphenyl)pyruvate + Oxygen <=> Homogentisate + CO2 (R02521, EC 1.13.11.27). Catalysed by 4-hydroxyphenylpyruvate dioxygenase: METH_12880.
3. Homogentisate => 4-Maleylacetoacetate. Homogentisate + Oxygen <=> 4-Maleylacetoacetate (R02519, EC 1.13.11.5). Catalysed by homogentisate 1,2-dioxygenase: METH_00445.
4. 4-Maleylacetoacetate <=> 4-Fumarylacetoacetate (R03181, EC 5.2.1.2). Catalysed by maleylacetoacetate isomerase: METH_00415.
5. 4-Fumarylacetoacetate => Acetoacetate + Fumarate. Acetoacetate + Fumarate <=> 4-Fumarylacetoacetate + H2O (R01364, EC 3.7.1.2). Catalysed by fumarylacetoacetase: METH_00440.

Further reactions
2-Hydroxy-5-carboxymethylmuconate semialdehyde <=> 5-Carboxymethyl-2-hydroxymuconate. 2-Hydroxy-5-carboxymethylmuconate semialdehyde + NAD+ + H2O <=> 5-Carboxymethyl-2-hydroxymuconate + NADH + H+ (R04418, EC 1.2.1.60). Catalysed by 5-carboxymethyl-2-hydroxymuconic-semialdehyde dehydrogenase: METH_18565.
5-Carboxymethyl-2-hydroxymuconate <=> 5-Carboxy-2-oxohept-3-enedioate (R04379, EC 5.3.3.10). Catalysed by 5-carboxymethyl-2-hydroxymuconate isomerase: METH_18560.
3,4-Dihydroxy-L-phenylalanine => Dopamine. 3,4-Dihydroxy-L-phenylalanine <=> Dopamine + CO2 (R02080, EC 4.1.1.28). Catalysed by aromatic-L-amino-acid/L-tryptophan decarboxylase: METH_06295, METH_18575.
L-Tyrosine => Tyramine. L-Tyrosine <=> Tyramine + CO2 (R00736, EC 4.1.1.28). Catalysed by aromatic-L-amino-acid/L-tryptophan decarboxylase: METH_06295, METH_18575.
3-Fumarylpyruvate => Pyruvate + Fumarate. 3-Fumarylpyruvate + H2O <=> Fumarate + Pyruvate (R01085, EC 3.7.1.20). Catalysed by fumarylpyruvate hydrolase: METH_19610.
2,4-Dihydroxyhept-2-enedioate => Succinate semialdehyde. Succinate semialdehyde + Pyruvate <=> 2,4-Dihydroxyhept-2-enedioate (R01647, EC 4.1.2.52). Catalysed by 4-hydroxy-2-oxoheptanedioate aldolase: METH_18590.
Succinate semialdehyde => Succinate. Succinate semialdehyde + NAD+ + H2O <=> Succinate + NADH + H+ (R00713, EC 1.2.1.16). Catalysed by succinate-semialdehyde dehydrogenase / glutarate-semialdehyde dehydrogenase: gabD (METH_15325).
Succinate semialdehyde => Succinate. Succinate semialdehyde + NADP+ + H2O <=> Succinate + NADPH + H+ (R00714, EC 1.2.1.16, 1.2.1.79). Catalysed by succinate-semialdehyde dehydrogenase / glutarate-semialdehyde dehydrogenase: gabD.
3,4-Dihydroxyphenylethyleneglycol <=> 3,4-Dihydroxymandelaldehyde. 3,4-Dihydroxyphenylethyleneglycol + NAD+ <=> 3,4-Dihydroxymandelaldehyde + NADH + H+ (R04880, EC 1.1.1.1). Catalysed by S-(hydroxymethyl)glutathione dehydrogenase / alcohol dehydrogenase: METH_02120, METH_14485.

The pathway described above: Tyrosine metabolism - Leisingera methylohalidivorans
KEGG pathway lmd00350
Class: Metabolism > Amino acid metabolism
